# Cationic antimicrobial peptide (CAMP) resistance - Wolbachia endosymbiont of Aedes albopictus
KEGG pathway weq01503
Organism: Wolbachia endosymbiont of Aedes albopictus (Prokaryotes > Bacteria > Alphaproteobacteria > Wolbachia)
Genes are placed on KEGG's reference pathway by orthology. The organism may not use every step.
Class: Human Diseases > Drug resistance: antimicrobial

Cationic antimicrobial peptides (CAMPs) play an important role in host defense against microbial infection and are key components of the innate immune response. These are found among all classes of life ranging from prokaryotes to humans. In addition to the natural peptides, thousands of synthetic variants have been produced. CAMPs weaken the integrity of the bacterial inner and outer membranes and subsequently kill bacterial cells. On the other hand, bacteria have developed a number of mechanisms against CAMPs. These resistance mechanisms include decreased affinity to CAMPs by substitution of anionic cell surface constituents with cationic molecules; biosynthesis and crosslinking of cell envelope components; external trapping mechanisms that bind or neutralize the CAMPs by direct secretion of proteins, or the release of CAMPs binding molecules from the host cell surface; membrane efflux pumps; and production of peptidases.

Genes
- NHG98_00625: DegQ family serine endoprotease [K04771; EC 3.4.21.107]
- NHG98_05510: TolC family protein [K12340]
